# Porphyrin metabolism - Abyssogena phaseoliformis symbiont
KEGG pathway aphf00860
Organism: Abyssogena phaseoliformis symbiont (Prokaryotes > Bacteria > other Gammaproteobacteria > unclassified Gammaproteobacteria)
Derived from the reference map by orthology, which does not show that the pathway is active here.
Class: Metabolism > Metabolism of cofactors and vitamins

[Heme biosynthesis, plants and bacteria, glutamate => heme (module M00121, complete in this genome)]
1) L-Glutamate => L-Glutamyl-tRNA(Glu). tRNA(Glu) + L-Glutamate + ATP <=> L-Glutamyl-tRNA(Glu) + Diphosphate + AMP (R05578, EC 6.1.1.17). Catalysed by glutamyl-tRNA synthetase: gltX (CVPH_0765).
2) L-Glutamyl-tRNA(Glu) => (S)-4-Amino-5-oxopentanoate. L-Glutamyl-tRNA(Glu) + NADPH + H+ <=> (S)-4-Amino-5-oxopentanoate + tRNA(Glu) + NADP+ (R04109, EC 1.2.1.70). Catalysed by glutamyl-tRNA reductase: hemA (CVPH_0877).
3) (S)-4-Amino-5-oxopentanoate => 5-Aminolevulinate. 5-Aminolevulinate <=> (S)-4-Amino-5-oxopentanoate (R02272, EC 5.4.3.8). Catalysed by glutamate-1-semialdehyde 2,1-aminomutase: hemL (CVPH_0129).
4) 5-Aminolevulinate => Porphobilinogen. 2 5-Aminolevulinate <=> Porphobilinogen + 2 H2O (R00036, EC 4.2.1.24). Catalysed by porphobilinogen synthase: hemB (CVPH_0364).
5) Porphobilinogen => Hydroxymethylbilane. 4 Porphobilinogen + H2O <=> Hydroxymethylbilane + 4 Ammonia (R00084, EC 2.5.1.61). Catalysed by hydroxymethylbilane synthase: hemC (CVPH_0946).
6) Hydroxymethylbilane => Uroporphyrinogen III. Hydroxymethylbilane <=> Uroporphyrinogen III + H2O (R03165, EC 4.2.1.75). Catalysed by uroporphyrinogen-III synthase: hemD (CVPH_1053).
7) Uroporphyrinogen III => Coproporphyrinogen III. Uroporphyrinogen III <=> Coproporphyrinogen III + 4 CO2 (R03197, EC 4.1.1.37). Catalysed by uroporphyrinogen decarboxylase: hemE (CVPH_1484).
8) Coproporphyrinogen III => Protoporphyrinogen IX. Coproporphyrinogen III + Oxygen <=> Protoporphyrinogen IX + 2 CO2 + 2 H2O (R03220, EC 1.3.3.3). Catalysed by coproporphyrinogen III oxidase: hemF (CVPH_0738).
9) Protoporphyrinogen IX => Protoporphyrin. Protoporphyrinogen IX + 3 Acceptor <=> Protoporphyrin + 3 Reduced acceptor (R12605, EC 1.3.99.-). Catalysed by protoporphyrinogen IX oxidase: CVPH_0932.
10) Protoporphyrin => Heme. Protoporphyrin + Fe2+ <=> Heme + 2 H+ (R00310, EC 4.98.1.1). Catalysed by protoporphyrin/coproporphyrin ferrochelatase: hemH (CVPH_0694).

[Siroheme biosynthesis, glutamyl-tRNA => siroheme (module M00846, complete in this genome)]
1) L-Glutamyl-tRNA(Glu) => (S)-4-Amino-5-oxopentanoate. Reaction R04109 (hemA), as in step 2 of module M00121.
2) (S)-4-Amino-5-oxopentanoate => 5-Aminolevulinate. Reaction R02272 (hemL), as in step 3 of module M00121.
3) 5-Aminolevulinate => Porphobilinogen. Reaction R00036 (hemB), as in step 4 of module M00121.
4) Porphobilinogen => Hydroxymethylbilane. Reaction R00084 (hemC), as in step 5 of module M00121.
5) Hydroxymethylbilane => Uroporphyrinogen III. Reaction R03165 (hemD), as in step 6 of module M00121.
6) Uroporphyrinogen III => Precorrin 2. 2 S-Adenosyl-L-methionine + Uroporphyrinogen III <=> 2 S-Adenosyl-L-homocysteine + Precorrin 2 (R03194, EC 2.1.1.107). Catalysed by uroporphyrin-III C-methyltransferase / precorrin-2 dehydrogenase / sirohydrochlorin ferrochelatase: cysG (CVPH_0168).
7) Precorrin 2 => Sirohydrochlorin. Precorrin 2 + NAD+ <=> Sirohydrochlorin + NADH + H+ (R03947, EC 1.3.1.76). Catalysed by uroporphyrin-III C-methyltransferase / precorrin-2 dehydrogenase / sirohydrochlorin ferrochelatase: cysG.
8) Sirohydrochlorin => Siroheme. Siroheme + 2 H+ <=> Fe2+ + Sirohydrochlorin (R02864, EC 4.99.1.4). Catalysed by uroporphyrin-III C-methyltransferase / precorrin-2 dehydrogenase / sirohydrochlorin ferrochelatase: cysG.

[Further reactions]
- Cobyrinate => Cob(II)yrinate a,c diamide. Cobyrinate + 2 L-Glutamine + 2 ATP + 2 H2O <=> Cob(II)yrinate a,c diamide + 2 L-Glutamate + 2 ADP + 2 Orthophosphate (R05815, EC 6.3.5.11). Catalysed by cobyrinic acid a,c-diamide synthase: dsrN (CVPH_1059).
- Hydrogenobyrinate => Hydrogenobyrinate a,c diamide. Hydrogenobyrinate + 2 L-Glutamine + 2 ATP + 2 H2O <=> Hydrogenobyrinate a,c diamide + 2 Orthophosphate + 2 L-Glutamate + 2 ADP (R05224, EC 6.3.5.9). Catalysed by cobyrinic acid a,c-diamide synthase: dsrN.
- Cob(II)yrinate a,c diamide => Adenosyl cobyrinate a,c diamide. 2 ATP + 2 Cob(II)yrinate a,c diamide + [Reduced NADPH---hemoprotein reductase] <=> 2 Triphosphate + 2 Adenosyl cobyrinate a,c diamide + [Oxidized NADPH---hemoprotein reductase] (R12184, EC 2.5.1.17). Catalysed by cob(I)alamin adenosyltransferase: cobO (CVPH_0552).
- N1-(5-Phospho-alpha-D-ribosyl)-5,6-dimethylbenzimidazole => alpha-Ribazole. N1-(5-Phospho-alpha-D-ribosyl)-5,6-dimethylbenzimidazole + H2O <=> alpha-Ribazole + Orthophosphate (R04594, EC 3.1.3.73). Catalysed by alpha-ribazole phosphatase: gpmB (CVPH_1132).
- Coproporphyrin III => Fe-coproporphyrin III. Fe-coproporphyrin III + 2 H+ <=> Coproporphyrin III + Fe2+ (R11329, EC 4.99.1.9). Catalysed by protoporphyrin/coproporphyrin ferrochelatase: hemH.
- Cob(I)yrinate a,c diamide => Adenosyl cobyrinate a,c diamide. Cob(I)yrinate a,c diamide + ATP <=> Adenosyl cobyrinate a,c diamide + Triphosphate (R05220, EC 2.5.1.17). Catalysed by cob(I)alamin adenosyltransferase: cobO.
- Uroporphyrinogen I => Coproporphyrinogen I. Uroporphyrinogen I <=> Coproporphyrinogen I + 4 CO2 (R04972, EC 4.1.1.37). Catalysed by uroporphyrinogen decarboxylase: hemE.
- Fe2+ => Fe3+. Oxygen + 4 Fe2+ + 4 H+ <=> 4 Fe3+ + 2 H2O (R00078, EC 1.16.3.1). Catalysed by bacterioferritin: CVPH_0858, CVPH_0859.
- Heme => Heme O. Heme + H2O + trans,trans-Farnesyl diphosphate <=> Heme O + Diphosphate (R07411, EC 2.5.1.141). Catalysed by heme o synthase: cyoE (CVPH_0036).
- Heme O => Heme A. Heme O + H2O + 2 Acceptor <=> Heme A + 2 Reduced acceptor (R07412, EC 1.17.99.9). Catalysed by heme a synthase: CVPH_0039.
- Cob(I)alamin => Cobamide coenzyme. ATP + Cob(I)alamin <=> Triphosphate + Cobamide coenzyme (R01492, EC 2.5.1.17). Catalysed by cob(I)alamin adenosyltransferase: cobO.
- Cobinamide => Adenosyl cobinamide. ATP + Cobinamide <=> Triphosphate + Adenosyl cobinamide (R07268, EC 2.5.1.17). Catalysed by cob(I)alamin adenosyltransferase: cobO.

[Modules complete in this genome]
- Heme biosynthesis, plants and bacteria, glutamate => heme (M00121)
- Siroheme biosynthesis, glutamyl-tRNA => siroheme (M00846)
